L-methionine biosynthesis via salvage pathway in Acidilobus saccharovorans 345-15

Class: Amino-acid biosynthesis. Proteins placed by automatic annotation (unreviewed entries).

Sub-pathway: S-methyl-5-thio-alpha-D-ribose 1-phosphate from S-methyl-5'-thioadenosine (phosphorylase route)
Step 1 of 1: S-methyl-5'-thioadenosine phosphorylase (EC 2.4.2.28). Genes: mtnP (ASAC_0994, D9Q261)
  S-methyl-5'-thioadenosine + phosphate = 5-(methylsulfanyl)-alpha-D-ribose 1-phosphate + adenine [RHEA:11852]
